Organism: Rattus norvegicus (translated from human by orthology)
Evidence: text mining, prediction, high-throughput screens or automatic expansion of pathway diagrams; not curated as such by hand

Text-mined or predicted regulation:
1. Transcription factors without a cited paper, each regulates transcription of [this gene product]: A0A8I5ZMQ8, Foxa1, Spi1 [PAZAR, DoRothEA confidence D]

Target: Irak4
Identifier: A0A8I6G1H3